Lipid metabolism > phytosterol metabolism > phytosterol C4-demethylation complex > methylsterol monooxygenase component SMO1
Arabidopsis thaliana, MapMan bin assignment (MapMan store resource 532)

Identifier: 5.5.2.1
Parent bin: Lipid metabolism > phytosterol metabolism > phytosterol C4-demethylation complex

Genes assigned to this bin (3):
- SMO1-2 (sterol C4-methyl oxidase 1-2)
- AT4G22755 (methylsterol monooxygenase 1-3)
- SMO1-1 (sterol-4alpha-methyl oxidase 1-1)
